Organism: Phellinidium pouzarii. Proteins placed by automatic annotation (unreviewed entries).

Sub-pathway: L-ornithine and urea from L-arginine
Step 1 of 1: arginase (EC 3.5.3.1). Genes: EW145_g8071 (A0A4S4KBU6)
  L-arginine + H2O = urea + L-ornithine [RHEA:20569]

Pathway: urea cycle (nitrogen metabolism) in Phellinidium pouzarii.
